A KEGG organism pathway
Organism: Pseudazoarcus pumilus (Prokaryotes > Bacteria > Betaproteobacteria > Pseudazoarcus)
The steps and any description are KEGG's general ones. This genome's genes are matched to them by orthology.

## Reactions
- Palmitoyl-CoA => Hexadecanoic acid. Palmitoyl-CoA + H2O <=> CoA + Hexadecanoic acid (R01274, EC 3.1.2.2, 3.1.2.-). Catalysed by acyl-CoA thioesterase I: C0099_08845, C0099_08230; acyl-CoA thioesterase: C0099_02020.
- Stearoyl-CoA => Oleoyl-CoA. Stearoyl-CoA + 2 Ferrocytochrome b5 + Oxygen + 2 H+ <=> Oleoyl-CoA + 2 Ferricytochrome b5 + 2 H2O (R02222, EC 1.14.19.1). Catalysed by stearoyl-CoA desaturase (Delta-9 desaturase): C0099_09630.
- Palmitoyl-CoA => Palmitoleoyl-CoA. Palmitoyl-CoA + 2 Ferrocytochrome b5 + Oxygen + 2 H+ <=> Palmitoleoyl-CoA + 2 Ferricytochrome b5 + 2 H2O (R12173, EC 1.14.19.1). Catalysed by stearoyl-CoA desaturase (Delta-9 desaturase): C0099_09630.

This pathway is Biosynthesis of unsaturated fatty acids - Pseudazoarcus pumilus.
KEGG pathway atw01040
Class: Metabolism > Lipid metabolism
